Pathway: Base excision repair - Thermosediminibacter oceani
KEGG pathway toc03410
Organism: Thermosediminibacter oceani (Prokaryotes > Bacteria > Clostridia > Thermosediminibacter)
The steps and any description are KEGG's general ones. This genome's genes are matched to them by orthology.
Class: Genetic Information Processing > Replication and repair

Genes
  Toce_1640: 8-oxoguanine DNA glycosylase domain protein [K03660; EC 3.2.2.-, 4.2.99.18]
  endonuclease III (Toce_1511): DNA-(apurinic or apyrimidinic site) lyase [K10773; EC 3.2.2.-, 4.2.99.18]
  Toce_0259: HhH-GPD family protein [K01247; EC 3.2.2.21]
  Toce_1191: phage SPO1 DNA polymerase-related protein [K21929; EC 3.2.2.27]
  Toce_1512: Endonuclease IV [K01151; EC 3.1.21.2]
  Toce_1653: DNA polymerase I [K02335; EC 2.7.7.7]
  Toce_1366: single-stranded-DNA-specific exonuclease RecJ [K07462; EC 3.1.-.-]
  Toce_1757: DNA ligase, NAD-dependent [K01972; EC 6.5.1.2]
